Protein biosynthesis > ribosome biogenesis > large ribosomal subunit (LSU) > LSU proteome > component RPL29
Anthoceros agrestis, MapMan bin assignment (PLAZA 5.0)

Identifier: 17.1.2.1.30
Parent bin: Protein biosynthesis > ribosome biogenesis > large ribosomal subunit (LSU) > LSU proteome

Genes assigned to this bin (2):
- AagrBONN_evm.TU.Sc2ySwM_228.446
- AagrBONN_evm.TU.Sc2ySwM_228.453
